# Coenzyme metabolism > tetrapyrrol biosynthesis > heme biosynthesis and modification

Organism: Vanilla planifolia
Source: MapMan bin assignment (PLAZA 5.0)

Coenzyme metabolism > tetrapyrrol biosynthesis > heme biosynthesis and modification > ferrochelatase (2):
HPP92_012200 HPP92_004645

Coenzyme metabolism > tetrapyrrol biosynthesis > heme biosynthesis and modification > heme oxygenase (2):
HPP92_013346, HPP92_024597

Identifier: 7.12.5
Parent bin: Coenzyme metabolism > tetrapyrrol biosynthesis
Child terms with annotated genes: Coenzyme metabolism > tetrapyrrol biosynthesis > heme biosynthesis and modification > ferrochelatase (2); Coenzyme metabolism > tetrapyrrol biosynthesis > heme biosynthesis and modification > heme oxygenase (2)
